# Porphyrin metabolism - Pseudomonas brassicacearum subsp. brassicacearum NFM421
KEGG pathway pba00860
Organism: Pseudomonas brassicacearum subsp. brassicacearum NFM421 (Prokaryotes > Bacteria > other Gammaproteobacteria > Pseudomonas)
The steps and any description are KEGG's general ones. This genome's genes are matched to them by orthology.
Class: Metabolism > Metabolism of cofactors and vitamins

Heme biosynthesis, plants and bacteria, glutamate => heme (module M00121, complete in this genome)
1. L-Glutamate => L-Glutamyl-tRNA(Glu). tRNA(Glu) + L-Glutamate + ATP <=> L-Glutamyl-tRNA(Glu) + Diphosphate + AMP (R05578, EC 6.1.1.17). Catalysed by glutamyl-tRNA synthetase: PSEBR_a3876.
2. L-Glutamyl-tRNA(Glu) => (S)-4-Amino-5-oxopentanoate. L-Glutamyl-tRNA(Glu) + NADPH + H+ <=> (S)-4-Amino-5-oxopentanoate + tRNA(Glu) + NADP+ (R04109, EC 1.2.1.70). Catalysed by glutamyl-tRNA reductase: PSEBR_a4759.
3. (S)-4-Amino-5-oxopentanoate => 5-Aminolevulinate. 5-Aminolevulinate <=> (S)-4-Amino-5-oxopentanoate (R02272, EC 5.4.3.8). Catalysed by glutamate-1-semialdehyde 2,1-aminomutase: PSEBR_a4941.
4. 5-Aminolevulinate => Porphobilinogen. 2 5-Aminolevulinate <=> Porphobilinogen + 2 H2O (R00036, EC 4.2.1.24). Catalysed by porphobilinogen synthase: PSEBR_a1877, PSEBR_a5457.
5. Porphobilinogen => Hydroxymethylbilane. 4 Porphobilinogen + H2O <=> Hydroxymethylbilane + 4 Ammonia (R00084, EC 2.5.1.61). Catalysed by hydroxymethylbilane synthase: PSEBR_a5476.
6. Hydroxymethylbilane => Uroporphyrinogen III. Hydroxymethylbilane <=> Uroporphyrinogen III + H2O (R03165, EC 4.2.1.75). Catalysed by uroporphyrinogen III methyltransferase / synthase: PSEBR_a5475.
7. Uroporphyrinogen III => Coproporphyrinogen III. Uroporphyrinogen III <=> Coproporphyrinogen III + 4 CO2 (R03197, EC 4.1.1.37). Catalysed by uroporphyrinogen decarboxylase: PSEBR_a433.
8. Coproporphyrinogen III => Protoporphyrinogen IX. Coproporphyrinogen III + Oxygen <=> Protoporphyrinogen IX + 2 CO2 + 2 H2O (R03220, EC 1.3.3.3). Catalysed by coproporphyrinogen III oxidase: PSEBR_a69. Alternatively: Coproporphyrinogen III + 2 S-Adenosyl-L-methionine <=> Protoporphyrinogen IX + 2 CO2 + 2 L-Methionine + 2 5'-Deoxyadenosine (R06895, EC 1.3.98.3). Catalysed by oxygen-independent coproporphyrinogen III oxidase: PSEBR_a1718, PSEBR_a2639, PSEBR_a2640.
9. Protoporphyrinogen IX => Protoporphyrin. Protoporphyrinogen IX + 3 Acceptor <=> Protoporphyrin + 3 Reduced acceptor (R12605, EC 1.3.99.-). Catalysed by protoporphyrinogen IX oxidase: Conserved hypothetical protein (PSEBR_a5108).
10. Protoporphyrin => Heme. Protoporphyrin + Fe2+ <=> Heme + 2 H+ (R00310, EC 4.98.1.1). Catalysed by protoporphyrin/coproporphyrin ferrochelatase: PSEBR_a4746.

Cobalamin biosynthesis, cobyrinate a,c-diamide => cobalamin (module M00122, complete in this genome)
1. Cob(II)yrinate a,c diamide => Adenosyl cobyrinate a,c diamide. 2 ATP + 2 Cob(II)yrinate a,c diamide + [Reduced NADPH---hemoprotein reductase] <=> 2 Triphosphate + 2 Adenosyl cobyrinate a,c diamide + [Oxidized NADPH---hemoprotein reductase] (R12184, EC 2.5.1.17). Catalysed by cob(I)alamin adenosyltransferase: PSEBR_a4455; cob(I)alamin adenosyltransferase: PSEBR_a4245.
2. Adenosyl cobyrinate a,c diamide => Adenosyl cobyrinate hexaamide. Adenosyl cobyrinate a,c diamide + 4 L-Glutamine + 4 ATP + 4 H2O <=> Adenosyl cobyrinate hexaamide + 4 L-Glutamate + 4 Orthophosphate + 4 ADP (R05225, EC 6.3.5.10). Catalysed by adenosylcobyric acid synthase: PSEBR_a4240.
3. Adenosyl cobyrinate hexaamide => Adenosyl cobinamide. ATP + Adenosyl cobyrinate hexaamide + (R)-1-Aminopropan-2-ol <=> ADP + Orthophosphate + Adenosyl cobinamide (R07302, EC 6.3.1.10). Catalysed by cobalamin biosynthesis protein CobC: PSEBR_a4241; adenosylcobinamide-phosphate synthase: PSEBR_a4242.
4. Adenosyl cobinamide => Adenosyl cobinamide phosphate. Adenosyl cobinamide + ATP <=> Adenosyl cobinamide phosphate + ADP (R05221, EC 2.7.1.156). Catalysed by adenosylcobinamide kinase / adenosylcobinamide-phosphate guanylyltransferase: PSEBR_a4239. Alternatively: Adenosyl cobinamide + GTP <=> Adenosyl cobinamide phosphate + GDP (R06558, EC 2.7.1.156). Catalysed by adenosylcobinamide kinase / adenosylcobinamide-phosphate guanylyltransferase: PSEBR_a4239.
  Alternative to steps 3-4: Adenosyl cobyrinate hexaamide => Adenosyl cobinamide phosphate. Adenosyl cobyrinate hexaamide + D-1-Aminopropan-2-ol O-phosphate + ATP <=> Adenosyl cobinamide phosphate + ADP + Orthophosphate (R06529, EC 6.3.1.10). Catalysed by cobalamin biosynthesis protein CobC: PSEBR_a4241; adenosylcobinamide-phosphate synthase: PSEBR_a4242.
5. Adenosyl cobinamide phosphate => Adenosine-GDP-cobinamide. Adenosyl cobinamide phosphate + GTP <=> Adenosine-GDP-cobinamide + Diphosphate (R05222, EC 2.7.7.62). Catalysed by adenosylcobinamide kinase / adenosylcobinamide-phosphate guanylyltransferase: PSEBR_a4239.
6. New starting compound: Dimethylbenzimidazole => N1-(5-Phospho-alpha-D-ribosyl)-5,6-dimethylbenzimidazole. Nicotinate D-ribonucleotide + Dimethylbenzimidazole <=> Nicotinate + N1-(5-Phospho-alpha-D-ribosyl)-5,6-dimethylbenzimidazole + H+ (R04148, EC 2.4.2.21). Catalysed by nicotinate-nucleotide--dimethylbenzimidazole phosphoribosyltransferase: PSEBR_a4238.
7. N1-(5-Phospho-alpha-D-ribosyl)-5,6-dimethylbenzimidazole => alpha-Ribazole. N1-(5-Phospho-alpha-D-ribosyl)-5,6-dimethylbenzimidazole + H2O <=> alpha-Ribazole + Orthophosphate (R04594, EC 3.1.3.73). Catalysed by alpha-ribazole phosphatase: PSEBR_a4237.
8. Adenosine-GDP-cobinamide + alpha-Ribazole => Cobamide coenzyme. Cobamide coenzyme + GMP <=> Adenosine-GDP-cobinamide + alpha-Ribazole (R05223, EC 2.7.8.26). Catalysed by adenosylcobinamide-GDP ribazoletransferase: PSEBR_a4236.

Siroheme biosynthesis, glutamyl-tRNA => siroheme (module M00846, complete in this genome)
1. L-Glutamyl-tRNA(Glu) => (S)-4-Amino-5-oxopentanoate. Reaction R04109 (PSEBR_a4759), as in step 2 of module M00121.
2. (S)-4-Amino-5-oxopentanoate => 5-Aminolevulinate. Reaction R02272 (PSEBR_a4941), as in step 3 of module M00121.
3. 5-Aminolevulinate => Porphobilinogen. Reaction R00036 (PSEBR_a1877, PSEBR_a5457), as in step 4 of module M00121.
4. Porphobilinogen => Hydroxymethylbilane. Reaction R00084 (PSEBR_a5476), as in step 5 of module M00121.
5. Hydroxymethylbilane => Uroporphyrinogen III. Reaction R03165 (PSEBR_a5475), as in step 6 of module M00121.
6. Uroporphyrinogen III => Precorrin 2. 2 S-Adenosyl-L-methionine + Uroporphyrinogen III <=> 2 S-Adenosyl-L-homocysteine + Precorrin 2 (R03194, EC 2.1.1.107). Catalysed by uroporphyrin-III C-methyltransferase / precorrin-2 dehydrogenase / sirohydrochlorin ferrochelatase: PSEBR_a3558; uroporphyrin-III C-methyltransferase: PSEBR_a1685, PSEBR_a3180; uroporphyrinogen III methyltransferase / synthase: PSEBR_a5475.
7. Precorrin 2 => Sirohydrochlorin. Precorrin 2 + NAD+ <=> Sirohydrochlorin + NADH + H+ (R03947, EC 1.3.1.76). Catalysed by uroporphyrin-III C-methyltransferase / precorrin-2 dehydrogenase / sirohydrochlorin ferrochelatase: PSEBR_a3558.
8. Sirohydrochlorin => Siroheme. Siroheme + 2 H+ <=> Fe2+ + Sirohydrochlorin (R02864, EC 4.99.1.4). Catalysed by uroporphyrin-III C-methyltransferase / precorrin-2 dehydrogenase / sirohydrochlorin ferrochelatase: PSEBR_a3558.

Cobalamin biosynthesis, anaerobic, uroporphyrinogen III => sirohydrochlorin => cobyrinate a,c-diamide (module M00924, partly present)
1. Uroporphyrinogen III => Precorrin 2. Reaction R03194 (PSEBR_a3558, PSEBR_a1685, PSEBR_a3180, PSEBR_a5475), as in step 6 of module M00846.
2. Precorrin 2 => Sirohydrochlorin. Reaction R03947 (PSEBR_a3558), as in step 7 of module M00846.
3. Sirohydrochlorin => Cobalt-sirohydrochlorin. Reaction R05807. No gene is listed for this step.
4. Cobalt-sirohydrochlorin => Cobalt-factor III. Cobalt-sirohydrochlorin + S-Adenosyl-L-methionine <=> Cobalt-factor III + S-Adenosyl-L-homocysteine (R05808, EC 2.1.1.151). Catalysed by precorrin-2/cobalt-factor-2 C20-methyltransferase: PSEBR_a618.
5. Cobalt-factor III => Cobalt-precorrin 4. S-Adenosyl-L-methionine + Cobalt-factor III + Reduced acceptor <=> S-Adenosyl-L-homocysteine + Cobalt-precorrin 4 + Acceptor (R11580, EC 2.1.1.272). Catalysed by cobalt-precorrin 5A hydrolase / cobalt-factor III methyltransferase / precorrin-3B C17-methyltransferase: PSEBR_a619.
6. Cobalt-precorrin 4 => Cobalt-precorrin 5A. Cobalt-precorrin 4 + S-Adenosyl-L-methionine <=> Cobalt-precorrin 5A + S-Adenosyl-L-homocysteine (R05810, EC 2.1.1.271). Catalysed by precorrin-4/cobalt-precorrin-4 C11-methyltransferase: PSEBR_a1949.
7. Cobalt-precorrin 5A => Cobalt-precorrin 5B. Cobalt-precorrin 5A + H2O <=> Cobalt-precorrin 5B + Acetaldehyde (R07772, EC 3.7.1.12). Catalysed by cobalt-precorrin 5A hydrolase: PSEBR_a1950; cobalt-precorrin 5A hydrolase / cobalt-factor III methyltransferase / precorrin-3B C17-methyltransferase: PSEBR_a619.
8. Cobalt-precorrin 5B => Cobalt-precorrin 6. Cobalt-precorrin 5B + S-Adenosyl-L-methionine <=> Cobalt-precorrin 6 + S-Adenosyl-L-homocysteine (R07773, EC 2.1.1.195). Catalysed by cobalt-precorrin-5B (C1)-methyltransferase: PSEBR_a614.
9. Cobalt-precorrin 6 => Cobalt-dihydro-precorrin 6. Cobalt-precorrin 6 + NADH + H+ <=> Cobalt-dihydro-precorrin 6 + NAD+ (R05812, EC 1.3.1.106). Catalysed by precorrin-6A/cobalt-precorrin-6A reductase: PSEBR_a613.
10. Cobalt-dihydro-precorrin 6 => Cobalt-precorrin 7. Cobalt-dihydro-precorrin 6 + S-Adenosyl-L-methionine <=> Cobalt-precorrin 7 + S-Adenosyl-L-homocysteine + CO2 (R07774, EC 2.1.1.196). Catalysed by precorrin-6B C5,15-methyltransferase / cobalt-precorrin-6B C5,C15-methyltransferase: PSEBR_a615.
11. Cobalt-precorrin 7 => Cobalt-precorrin 8. Cobalt-precorrin 7 + S-Adenosyl-L-methionine <=> Cobalt-precorrin 8 + S-Adenosyl-L-homocysteine (R07775, EC 2.1.1.289). Catalysed by precorrin-6B C5,15-methyltransferase / cobalt-precorrin-6B C5,C15-methyltransferase: PSEBR_a615.
12. Cobalt-precorrin 8 <=> Cobyrinate (R05814, EC 5.4.99.60). Catalysed by precorrin-8X/cobalt-precorrin-8 methylmutase: PSEBR_a617.
13. Cobyrinate => Cob(II)yrinate a,c diamide. Cobyrinate + 2 L-Glutamine + 2 ATP + 2 H2O <=> Cob(II)yrinate a,c diamide + 2 L-Glutamate + 2 ADP + 2 Orthophosphate (R05815, EC 6.3.5.11). Catalysed by cobyrinic acid a,c-diamide synthase: PSEBR_a4244.

Cobalamin biosynthesis, aerobic, uroporphyrinogen III => precorrin 2 => cobyrinate a,c-diamide (module M00925, partly present)
1. Uroporphyrinogen III => Precorrin 2. Reaction R03194 (PSEBR_a3558, PSEBR_a1685, PSEBR_a3180, PSEBR_a5475), as in step 6 of module M00846.
2. Precorrin 2 => Precorrin 3A. S-Adenosyl-L-methionine + Precorrin 2 <=> S-Adenosyl-L-homocysteine + Precorrin 3A + H+ (R03948, EC 2.1.1.130). Catalysed by precorrin-2/cobalt-factor-2 C20-methyltransferase: PSEBR_a618.
3. Precorrin 3A => Precorrin 3B. Precorrin 3A + Oxygen + NADH + H+ <=> Precorrin 3B + NAD+ + H2O (R05217, EC 1.14.13.83). Catalysed by precorrin-3B synthase: PSEBR_a616.
4. Precorrin 3B => Precorrin 4. S-Adenosyl-L-methionine + Precorrin 3B <=> S-Adenosyl-L-homocysteine + Precorrin 4 (R05180, EC 2.1.1.131). Catalysed by cobalt-precorrin 5A hydrolase / cobalt-factor III methyltransferase / precorrin-3B C17-methyltransferase: PSEBR_a619.
5. Precorrin 4 => Precorrin 5. S-Adenosyl-L-methionine + Precorrin 4 <=> S-Adenosyl-L-homocysteine + Precorrin 5 (R05181, EC 2.1.1.133). Catalysed by precorrin-4/cobalt-precorrin-4 C11-methyltransferase: PSEBR_a1949.
6. Precorrin 5 => Precorrin 6X. Precorrin 6X + Acetate + S-Adenosyl-L-homocysteine <=> Precorrin 5 + S-Adenosyl-L-methionine + H2O (R05219, EC 2.1.1.152). Catalysed by precorrin-6A synthase: PSEBR_a1862.
7. Precorrin 6X => Precorrin 6Y. Precorrin 6Y + NADP+ <=> Precorrin 6X + NADPH + H+ (R05150, EC 1.3.1.54). Catalysed by precorrin-6A/cobalt-precorrin-6A reductase: PSEBR_a613.
8. Precorrin 6Y => Precorrin 8X. 2 S-Adenosyl-L-methionine + Precorrin 6Y <=> 2 S-Adenosyl-L-homocysteine + Precorrin 8X + CO2 (R05149, EC 2.1.1.132). Catalysed by precorrin-6B C5,15-methyltransferase / cobalt-precorrin-6B C5,C15-methyltransferase: PSEBR_a615.
9. Precorrin 8X <=> Hydrogenobyrinate (R05177, EC 5.4.99.61). Catalysed by precorrin-8X/cobalt-precorrin-8 methylmutase: PSEBR_a617.
10. Hydrogenobyrinate => Hydrogenobyrinate a,c diamide. Hydrogenobyrinate + 2 L-Glutamine + 2 ATP + 2 H2O <=> Hydrogenobyrinate a,c diamide + 2 Orthophosphate + 2 L-Glutamate + 2 ADP (R05224, EC 6.3.5.9). Catalysed by cobyrinic acid a,c-diamide synthase: PSEBR_a4244.
11. Hydrogenobyrinate a,c diamide => Cob(II)yrinate a,c diamide. Hydrogenobyrinate a,c diamide + Cobalt ion + ATP + H2O <=> Cob(II)yrinate a,c diamide + Orthophosphate + ADP + H+ (R05227, EC 6.6.1.2). Catalysed by cobaltochelatase CobN: PSEBR_a1954.

Further reactions
  Coproporphyrin III => Fe-coproporphyrin III. Fe-coproporphyrin III + 2 H+ <=> Coproporphyrin III + Fe2+ (R11329, EC 4.99.1.9). Catalysed by protoporphyrin/coproporphyrin ferrochelatase: PSEBR_a4746.
  Siroheme => 12,18-Didecarboxysiroheme. Siroheme <=> 12,18-Didecarboxysiroheme + 2 CO2 (R12000, EC 4.1.1.111). Catalysed by siroheme decarboxylase: PSEBR_a3176, PSEBR_a3177, PSEBR_c2g64, PSEBR_a3178.
  Cob(I)yrinate a,c diamide => Adenosyl cobyrinate a,c diamide. Cob(I)yrinate a,c diamide + ATP <=> Adenosyl cobyrinate a,c diamide + Triphosphate (R05220, EC 2.5.1.17). Catalysed by cob(I)alamin adenosyltransferase: PSEBR_a4455; cob(I)alamin adenosyltransferase: PSEBR_a4245.
  Uroporphyrinogen I => Coproporphyrinogen I. Uroporphyrinogen I <=> Coproporphyrinogen I + 4 CO2 (R04972, EC 4.1.1.37). Catalysed by uroporphyrinogen decarboxylase: PSEBR_a433.
  Protoporphyrin => Magnesium protoporphyrin. ATP + Protoporphyrin + Magnesium cation + H2O <=> ADP + Orthophosphate + Magnesium protoporphyrin + 2 H+ (R03877, EC 6.6.1.1). Catalysed by magnesium chelatase subunit I: PSEBR_a1955.
  Fe2+ => Fe3+. Oxygen + 4 Fe2+ + 4 H+ <=> 4 Fe3+ + 2 H2O (R00078, EC 1.16.3.1). Catalysed by bacterioferritin: PSEBR_a584, PSEBR_a5070, PSEBR_a4396.
  Heme => Heme O. Heme + H2O + trans,trans-Farnesyl diphosphate <=> Heme O + Diphosphate (R07411, EC 2.5.1.141). Catalysed by heme o synthase: PSEBR_a4669, PSEBR_a88.
  Heme O => Heme A. Heme O + H2O + 2 Acceptor <=> Heme A + 2 Reduced acceptor (R07412, EC 1.17.99.9). Catalysed by heme a synthase: Conserved hypothetical protein (PSEBR_a89).
  Heme => Biliverdin-IX-delta + Fe2+. Heme + 3 Reduced acceptor + 3 Oxygen <=> Biliverdin-IX-delta + CO + Fe2+ + 3 Acceptor + 3 H2O (R11816, EC 1.14.99.58). Catalysed by heme oxygenase (biliverdin-IX-beta and delta-forming): PSEBR_a1203; heme oxygenase (biliverdin-IX-beta and delta-forming): PSEBR_a4377.
  Heme => Biliverdin-IX-beta + Fe2+. Heme + 3 Reduced acceptor + 3 Oxygen <=> Biliverdin-IX-beta + CO + Fe2+ + 3 Acceptor + 3 H2O (R11817, EC 1.14.99.58). Catalysed by heme oxygenase (biliverdin-IX-beta and delta-forming): PSEBR_a1203; heme oxygenase (biliverdin-IX-beta and delta-forming): PSEBR_a4377.
  Dihydro-heme d1 => Heme d1. Dihydro-heme d1 + Acceptor <=> Heme d1 + Reduced acceptor (R12698). Catalysed by dihydro-heme d1 dehydrogenase: PSEBR_a3181.
  Cob(I)alamin => Cobamide coenzyme. ATP + Cob(I)alamin <=> Triphosphate + Cobamide coenzyme (R01492, EC 2.5.1.17). Catalysed by cob(I)alamin adenosyltransferase: PSEBR_a4455; cob(I)alamin adenosyltransferase: PSEBR_a4245.
  Cobinamide => Adenosyl cobinamide. ATP + Cobinamide <=> Triphosphate + Adenosyl cobinamide (R07268, EC 2.5.1.17). Catalysed by cob(I)alamin adenosyltransferase: PSEBR_a4455; cob(I)alamin adenosyltransferase: PSEBR_a4245.

Modules complete in this genome
  Heme biosynthesis, plants and bacteria, glutamate => heme (M00121)
  Cobalamin biosynthesis, cobyrinate a,c-diamide => cobalamin (M00122)
  Siroheme biosynthesis, glutamyl-tRNA => siroheme (M00846)
